EMBL GEMs Bradyrhizobium valentinum LmjM3: Transport, Outer Membrane Porin
Organism: Bradyrhizobium valentinum LmjM3
88 reactions and 4 genes.
The model file names no subsystems; reactions are grouped by the subsystem or pathway that their identifiers have in BiGG, VMH, KEGG or MetaCyc, so a group may be only a fragment of its pathway.

- Acetate [extracellular space] ⇌ Acetate [periplasm]. Acetate transport via diffusion (extracellular to periplasm), encoded by WP_057849869.1 or WP_057853521.1.
- Agmatine [extracellular space] ⇌ Agmatine [periplasm]. Agmatine transport via diffusion (extracellular to periplasm), no gene assigned.
- AMP [extracellular space] ⇌ AMP [periplasm]. AMP transport via diffusion (extracellular to periplasm), no gene assigned.
- L-Arginine [extracellular space] ⇌ L-Arginine [periplasm]. L-arginine transport via diffusion (extracellular to periplasm), no gene assigned.
- Arsenite [extracellular space] ⇌ Arsenite [periplasm]. Arsenite transport via diffusion (extracellular to periplasm), no gene assigned.
- L-Aspartate [extracellular space] ⇌ L-Aspartate [periplasm]. L-aspartate transport via diffusion (extracellular to periplasm), no gene assigned.
- Butanesulfonate [extracellular space] ⇌ Butanesulfonate [periplasm]. Butanesulfonate transport via diffusion (extracellular to periplasm), encoded by WP_057849869.1 or WP_057853521.1.
- Butyrate (n-C4:0) [extracellular space] ⇌ Butyrate (n-C4:0) [periplasm]. Butyrate transport via diffusion (extracellular to periplasm), encoded by WP_057849869.1 or WP_057853521.1.
- Calcium [extracellular space] ⇌ Calcium [periplasm]. Calcium (Ca+2) transport via diffusion (extracellular to periplasm) (EC 3.6.3.8), encoded by WP_057849869.1 or WP_057853521.1.
- Cadmium [extracellular space] ⇌ Cadmium [periplasm]. Cadmium (Cd+2) transport via diffusion (extracellular to periplasm), encoded by WP_057849869.1 or WP_057853521.1.
- Chloride [extracellular space] ⇌ Chloride [periplasm]. Chloride (Cl-1) transport via diffusion (extracellular to periplasm), encoded by WP_057849869.1 or WP_057853521.1.
- CMP [extracellular space] ⇌ CMP [periplasm]. CMP transport via diffusion (extracellular to periplasm), no gene assigned.
- CO2 [extracellular space] ⇌ CO2 [periplasm]. CO2 transport via diffusion (extracellular to periplasm), encoded by WP_057849869.1 or WP_057853521.1.
- Co2+ [extracellular space] ⇌ Co2+ [periplasm]. Cobalt (Co+2) transport via diffusion (extracellular to periplasm), encoded by WP_057849869.1 or WP_057853521.1.
- Cu2+ [extracellular space] ⇌ Cu2+ [periplasm]. Copper (Cu+2) transport via diffusion (extracellular to periplasm), encoded by WP_057849869.1 or WP_057853521.1.
- Cu+ [extracellular space] ⇌ Cu+ [periplasm]. Copper (Cu+1) transport via diffusion (extracellular to periplasm), encoded by WP_057849869.1 or WP_057853521.1.
- Cytidine [extracellular space] ⇌ Cytidine [periplasm]. Cytidine transport via diffusion (extracellular to periplasm), no gene assigned.
- D-Alanine [extracellular space] ⇌ D-Alanine [periplasm]. D-Alanine transport via diffusion (extracellular to periplasm), no gene assigned.
- DAMP [extracellular space] ⇌ DAMP [periplasm]. DAMP transport via diffusion (extracellular to periplasm), no gene assigned.
- D Arabinose [extracellular space] ⇌ D Arabinose [periplasm]. D-arabinose transport via diffusion (extracellular to periplasm), encoded by WP_057848948.1.
- Decanoate (n-C10:0) [extracellular space] ⇌ Decanoate (n-C10:0) [periplasm]. Decanoate transport via diffusion (extracellular to periplasm), no gene assigned.
- DCMP [extracellular space] ⇌ DCMP [periplasm]. DCMP transport via diffusion (extracellular to periplasm), no gene assigned.
- DGMP [extracellular space] ⇌ DGMP [periplasm]. DGMP transport via diffusion (extracellular to periplasm), no gene assigned.
- Deoxyguanosine [extracellular space] ⇌ Deoxyguanosine [periplasm]. Deoxyguanosine transport via diffusion (extracellular to periplasm), no gene assigned.
- D-Lactate [extracellular space] ⇌ D-Lactate [periplasm]. D-lactate transport via diffusion (extracellular to periplasm), no gene assigned.
- DTMP [extracellular space] ⇌ DTMP [periplasm]. DTMP transport via diffusion (extracellular to periplasm), no gene assigned.
- Ethanesulfonate [extracellular space] ⇌ Ethanesulfonate [periplasm]. Ethanesulfonate transport via diffusion (extracellular to periplasm), encoded by WP_057849869.1 or WP_057853521.1.
- Ethanol [extracellular space] ⇌ Ethanol [periplasm]. Ethanol transport via diffusion (extracellular to periplasm), encoded by WP_057849869.1 or WP_057853521.1.
- Fe2+ [extracellular space] ⇌ Fe2+ [periplasm]. Iron (II) transport via diffusion (extracellular to periplasm), encoded by WP_057849869.1 or WP_057853521.1.
- Fe3+ [extracellular space] ⇌ Fe3+ [periplasm]. Iron (III) transport via diffusion (extracellular to periplasm), encoded by WP_057849869.1 or WP_057853521.1.
- Formate [extracellular space] ⇌ Formate [periplasm]. Formate transport via diffusion (extracellular to periplasm), encoded by WP_057849869.1 or WP_057853521.1.
- Fumarate [extracellular space] ⇌ Fumarate [periplasm]. Fumarate transport via diffusion (extracellular to periplasm), no gene assigned.
- Sn-Glycero-3-phosphocholine [extracellular space] ⇌ Sn-Glycero-3-phosphocholine [periplasm]. Glycero-3-phosphocholine transport via diffusion (extracellular to periplasm), no gene assigned.
- D-Galactonate [extracellular space] ⇌ D-Galactonate [periplasm]. D-galactonate transport via diffusion (extracellular to periplasm), no gene assigned.
- D-Galacturonate [extracellular space] ⇌ D-Galacturonate [periplasm]. D-galacturonate transport via diffusion (extracellular to periplasm), encoded by WP_057849869.1 or WP_057853521.1.
- D-Glucuronate [extracellular space] ⇌ D-Glucuronate [periplasm]. D-glucuronat transport via diffusion (extracellular to periplasm), encoded by WP_057849869.1 or WP_057853521.1.
- Glycerol 2-phosphate [extracellular space] ⇌ Glycerol 2-phosphate [periplasm]. Glycerol-2-phosphate transport via diffusion (extracellular to periplasm), no gene assigned.
- Glycerol [extracellular space] ⇌ Glycerol [periplasm]. Glycerol transport via diffusion (extracellular to periplasm), encoded by WP_057849869.1 or WP_057853521.1.
- Glycine [extracellular space] ⇌ Glycine [periplasm]. Glycine transport via diffusion (extracellular to periplasm), no gene assigned.
- GMP [extracellular space] ⇌ GMP [periplasm]. GMP transport via diffusion (extracellular to periplasm), no gene assigned.
- Guanosine [extracellular space] ⇌ Guanosine [periplasm]. Guanosine transport via diffusion (extracellular to periplasm), no gene assigned.
- H2O [extracellular space] ⇌ H2O [periplasm]. H2O transport via diffusion (extracellular to periplasm), encoded by WP_057849869.1 or WP_057853521.1 (can also be spontaneous).
- H2 [extracellular space] ⇌ H2 [periplasm]. Hydrogen transport via diffusion (extracellular to periplasm), encoded by WP_057849869.1 or WP_057853521.1.
- H+ [extracellular space] ⇌ H+ [periplasm]. Proton transport via diffusion (extracellular to periplasm), encoded by WP_057849869.1 or WP_057853521.1.
- Hypoxanthine [extracellular space] ⇌ Hypoxanthine [periplasm]. Hypoxanthine transport via diffusion (extracellular to periplasm), encoded by WP_057849869.1 or WP_057853521.1.
- L-Isoleucine [extracellular space] ⇌ L-Isoleucine [periplasm]. L-isoleucine transport via diffusion (extracellular to periplasm), encoded by WP_057849869.1 or WP_057853521.1.
- IMP [extracellular space] ⇌ IMP [periplasm]. IMP transport via diffusion (extracellular to periplasm), no gene assigned.
- Isethionic acid [extracellular space] ⇌ Isethionic acid [periplasm]. Isethionate transport via diffusion (extracellular to periplasm), encoded by WP_057849869.1 or WP_057853521.1.
- Potassium [extracellular space] ⇌ Potassium [periplasm]. Potassium transport via diffusion (extracellular to periplasm), encoded by WP_057849869.1 or WP_057853521.1.
- L-Leucine [extracellular space] ⇌ L-Leucine [periplasm]. L-leucine transport via diffusion (extracellular to periplasm), encoded by WP_057849869.1 or WP_057853521.1.
- L-Lactate [extracellular space] ⇌ L-Lactate [periplasm]. L-lactate transport via diffusion (extracellular to periplasm), no gene assigned.
- L-Lysine [extracellular space] ⇌ L-Lysine [periplasm]. L-lysine transport via diffusion (extracellular to periplasm), encoded by WP_057849869.1 or WP_057853521.1.
- D-Malate [extracellular space] ⇌ D-Malate [periplasm]. D-Malate transport via diffusion (extracellular to periplasm), no gene assigned.
- L-Malate [extracellular space] ⇌ L-Malate [periplasm]. Malate transport via diffusion (extracellular to periplasm), no gene assigned.
- Methanol [extracellular space] ⇌ Methanol [periplasm]. Methanol transport via diffusion (extracellular to periplasm), encoded by WP_057849869.1 or WP_057853521.1.
- L-Methionine [extracellular space] ⇌ L-Methionine [periplasm]. L-methionine transport via diffusion (extracellular to periplasm), no gene assigned.
- Magnesium [extracellular space] ⇌ Magnesium [periplasm]. Magnesium (Mg+2) transport via diffusion (extracellular to periplasm), encoded by WP_057849869.1 or WP_057853521.1.
- Mn2+ [extracellular space] ⇌ Mn2+ [periplasm]. Manganese (Mn+2) transport via diffusion (extracellular to periplasm), encoded by WP_057849869.1 or WP_057853521.1.
- Molybdate [extracellular space] ⇌ Molybdate [periplasm]. Molybdate transport via diffusion (extracellular to periplasm), encoded by WP_057849869.1 or WP_057853521.1.
- Methanesulfonate [extracellular space] ⇌ Methanesulfonate [periplasm]. Methanesulfonate transport via diffusion (extracellular to periplasm), encoded by WP_057849869.1 or WP_057853521.1.
- Sodium [extracellular space] ⇌ Sodium [periplasm]. Sodium transport via diffusion (extracellular to periplasm), encoded by WP_057849869.1 or WP_057853521.1.
- Ammonium [extracellular space] ⇌ Ammonium [periplasm]. Ammonia transport via diffusion (extracellular to periplasm), encoded by WP_057849869.1 or WP_057853521.1 (can also be spontaneous).
- Nickel [extracellular space] ⇌ Nickel [periplasm]. Nickel transport via diffusion (extracellular to periplasm), encoded by WP_057849869.1 or WP_057853521.1.
- Nitrite [extracellular space] ⇌ Nitrite [periplasm]. Nitrite transport via diffusion (extracellular to periplasm), encoded by WP_057849869.1 or WP_057853521.1.
- Nitrate [extracellular space] ⇌ Nitrate [periplasm]. Nitrate transport via diffusion (extracellular to periplasm), encoded by WP_057849869.1 or WP_057853521.1.
- Oxaloacetate [extracellular space] ⇌ Oxaloacetate [periplasm]. Oxaloacetate transport via diffusion extracellular to periplasm (EC 5.3.2.2), no gene assigned.
- Octanoate (n-C8:0) [extracellular space] ⇌ Octanoate (n-C8:0) [periplasm]. Octanoate transport via diffusion (extracellular to periplasm), no gene assigned.
- Orotate [extracellular space] ⇌ Orotate [periplasm]. Orotate transport via diffusion (extracellular to periplasm), no gene assigned.
- Phosphate [extracellular space] ⇌ Phosphate [periplasm]. Phosphate transport via diffusion (extracellular to periplasm), encoded by WP_057849869.1 or WP_057853521.1.
- Propionate (n-C3:0) [extracellular space] ⇌ Propionate (n-C3:0) [periplasm]. Propionate transport via diffusion, encoded by WP_057849869.1 or WP_057853521.1.
- L-Prolinylglycine [extracellular space] ⇌ L-Prolinylglycine [periplasm]. L-Prolinylglycine transport via diffusion (extracellular to periplasm), no gene assigned.
- Pyruvate [extracellular space] ⇌ Pyruvate [periplasm]. Pyruvate transport via diffusion (extracellular to periplasm), encoded by WP_057849869.1 or WP_057853521.1.
- D-Ribose [extracellular space] ⇌ D-Ribose [periplasm]. Ribose transport via diffusion (extracellular to periplasm), no gene assigned.
- Sulfite [extracellular space] ⇌ Sulfite [periplasm]. Sulfite transport via diffusion (extracellular to periplasm), encoded by WP_057849869.1 or WP_057853521.1.
- Sulfate [extracellular space] ⇌ Sulfate [periplasm]. Sulfate transport via diffusion (extracellular to periplasm), encoded by WP_057849869.1 or WP_057853521.1.
- Succinate [extracellular space] ⇌ Succinate [periplasm]. Succinate transport via diffusion (extracellular to periplasm), no gene assigned.
- Sulfoacetate [extracellular space] ⇌ Sulfoacetate [periplasm]. Sulfoaceate transport via diffusion (extracellular to periplasm), encoded by WP_057849869.1 or WP_057853521.1.
- D-tartrate [extracellular space] ⇌ D-tartrate [periplasm]. D-tartrate transport via diffusion (extracellular to periplasm), no gene assigned.
- Taurine [extracellular space] ⇌ Taurine [periplasm]. Taurine transport via diffusion (extracellular to periplasm), encoded by WP_057849869.1 or WP_057853521.1.
- Thymidine [extracellular space] ⇌ Thymidine [periplasm]. Thymidine transport via diffusion (extracellular to periplasm), no gene assigned.
- Thiosulfate [extracellular space] ⇌ Thiosulfate [periplasm]. Thiosulfate transport via diffusion (extracellular to periplasm), encoded by WP_057849869.1 or WP_057853521.1.
- UMP [extracellular space] ⇌ UMP [periplasm]. UMP transport via diffusion (extracellular to periplasm), no gene assigned.
- Urea [extracellular space] ⇌ Urea [periplasm]. Urea transport via diffusion (extracellular to periplasm), encoded by WP_057850328.1.
- L-Valine [extracellular space] ⇌ L-Valine [periplasm]. L-valine transport via diffusion (extracellular to periplasm), encoded by WP_057849869.1 or WP_057853521.1.
- Xanthosine 5'-phosphate [extracellular space] ⇌ Xanthosine 5'-phosphate [periplasm]. XMP transport via diffusion (extracellular to periplasm), no gene assigned.
- Xanthosine [extracellular space] ⇌ Xanthosine [periplasm]. Xanthosine transport via diffusion (extracellular to periplasm), no gene assigned.
- L-Xylulose [extracellular space] ⇌ L-Xylulose [periplasm]. L-xylulose transport via diffusion (extracellular to periplasm), no gene assigned.
- Zinc [extracellular space] ⇌ Zinc [periplasm]. Zinc (Zn+2) transport via diffusion (extracellular to periplasm), encoded by WP_057849869.1 or WP_057853521.1.